Pathway: Cobalamin transport and metabolism - Pygoscelis adeliae (Adelie penguin)
KEGG pathway padl04980
Organism: Pygoscelis adeliae (Adelie penguin) (Eukaryotes > Animals > Birds > other Neoaves)
Genes are placed on KEGG's reference pathway by orthology. The organism may not use every step.
Only part of this genome's gene assignments is listed here.
Class: Organismal Systems > Digestive system

## Interactions and regulation (reference wiring, genes placed by orthology)
- MMAB activates Cob(II)alamin by binding.
- Cobamide coenzyme activates MMUT.
- Cobamide coenzyme binds MMAA.
- MMAA binds MMUT.
- Hydroxocobalamin/Cyanocobalamin/Methylcobalamin activates MMACHC by binding.
- Cob(II)alamin binds MMADHC.
- Cob(II)alamin activates MMADHC by binding.
- MMADHC changes state to Cob(II)alamin.
- [Methionine synthase]-cob(II)alamin activates MTRR by binding.

## Genes
- MTR (103921271): methionine synthase [K00548; EC 2.1.1.13]
- MTRR (103915149): methionine synthase reductase isoform X1 [K00597; EC 1.16.1.8]
- MMAB (103925692): cob(I)yrinic acid a,c-diamide adenosyltransferase, mitochondrial [K00798; EC 2.5.1.17]
- MMUT (103913214): methylmalonyl-CoA mutase, mitochondrial [K01847; EC 5.4.99.2]
- ABCD4 (103913035): ATP-binding cassette sub-family D member 4 [K05678; EC 7.6.2.8]
- MMAA (103920884): GTPase [K07588; EC 3.6.5.-]
- PRDX1 (103919134): peroxiredoxin-1 [K13279; EC 1.11.1.24]
- LMBRD1 (103924681): probable lysosomal cobalamin transporter [K14617]
- MMACHC (103919135): methylmalonic aciduria and homocystinuria type C protein [K14618; EC 1.16.1.6, 2.5.1.151]
- ZNF76 (103919830): zinc finger protein 143/76 [K20828]
- ZNF143 (103920732): zinc finger protein 143/76 [K20828]
- MMADHC (103912667): cobalamin trafficking protein CblD [K26006]
